Organism: Wolinella succinogenes DSM 1740. Proteins placed by automatic annotation (unreviewed entries).

Sub-pathway: chorismate from D-erythrose 4-phosphate and phosphoenolpyruvate
Step 4 of 7: shikimate dehydrogenase (NADP(+)) (EC 1.1.1.25). Genes: AROE (WS2168, Q7M7P4)
  shikimate + NADP(+) = 3-dehydroshikimate + NADPH + H(+) [RHEA:17737]
Step 5 of 7: shikimate kinase (EC 2.7.1.71). Genes: AROK (WS1497, Q7M8P9)
  shikimate + ATP = 3-phosphoshikimate + ADP + H(+) [RHEA:13121]

Pathway: chorismate biosynthesis (metabolic intermediate biosynthesis) in Wolinella succinogenes DSM 1740.
